Vancomycin resistance - Comamonas antarctica
KEGG pathway aant01502
Organism: Comamonas antarctica (Prokaryotes > Bacteria > Betaproteobacteria > Comamonas)
Genes are placed on KEGG's reference pathway by orthology. The organism may not use every step.
Class: Human Diseases > Drug resistance: antimicrobial

Genes
* HUK68_02320: D-alanine--D-alanine ligase [K01921; EC 6.3.2.4]
* alr (HUK68_18365): alanine racemase [K01775; EC 5.1.1.1]
* alr (HUK68_22760): alanine racemase [K01775; EC 5.1.1.1]
* murF (HUK68_02290): UDP-N-acetylmuramoyl-tripeptide--D-alanyl-D-alanine ligase [K01929; EC 6.3.2.10]
* HUK68_02295: phospho-N-acetylmuramoyl-pentapeptide-transferase [K01000; EC 2.7.8.13]
* murG (HUK68_02310): undecaprenyldiphospho-muramoylpentapeptide beta-N-acetylglucosaminyltransferase [K02563; EC 2.4.1.227]
